A KEGG organism pathway
Organism: Metallosphaera cuprina (Prokaryotes > Archaea > Thermoproteota > Metallosphaera)
The steps and any description are KEGG's general ones. This genome's genes are matched to them by orthology.

[Reaction sequence 1]
1) L-2-Aminoadipate => LysW-gamma-L-alpha-aminoadipate. L-2-Aminoadipate + alpha-Aminoadipate carrier protein LysW + ATP <=> LysW-gamma-L-alpha-aminoadipate + ADP + Orthophosphate (R09775, EC 6.3.2.43). Catalysed by [lysine-biosynthesis-protein LysW]---L-2-aminoadipate ligase: Mcup_1905.
2) LysW-gamma-L-alpha-aminoadipate => LysW-gamma-L-alpha-aminoadipyl 6-phosphate. LysW-gamma-L-alpha-aminoadipate + ATP <=> LysW-gamma-L-alpha-aminoadipyl 6-phosphate + ADP (R09776, EC 2.7.2.17). Catalysed by [amino group carrier protein]-L-2-aminoadipate/L-glutamate 6-kinase: Mcup_1908.
3) LysW-gamma-L-alpha-aminoadipyl 6-phosphate => LysW-gamma-L-alpha-aminoadipate 6-semialdehyde. LysW-gamma-L-alpha-aminoadipyl 6-phosphate + NADPH + H+ <=> LysW-gamma-L-alpha-aminoadipate 6-semialdehyde + NADP+ + Orthophosphate (R09777, EC 1.2.1.103). Catalysed by [amino group carrier protein]-6-phospho-L-2-aminoadipate/5-phospho-L-glutamate reductase: Mcup_1909.
4) LysW-gamma-L-alpha-aminoadipate 6-semialdehyde => LysW-gamma-L-lysine. LysW-gamma-L-alpha-aminoadipate 6-semialdehyde + L-Glutamate <=> LysW-gamma-L-lysine + 2-Oxoglutarate (R09778, EC 2.6.1.118). Catalysed by [amino-group carrier protein]-gamma-(L-lysyl/L-ornithyl)-L-glutamate aminotransferase: Mcup_1904.
5) LysW-gamma-L-lysine => L-Lysine. LysW-gamma-L-lysine + H2O <=> L-Lysine + alpha-Aminoadipate carrier protein LysW (R09779, EC 3.5.1.130). Catalysed by [amino group carrier protein]-lysine/ornithine hydrolase: Mcup_1903.

[Further reactions]
2-Oxoadipate <=> L-2-Aminoadipate. L-2-Aminoadipate + 2-Oxoglutarate <=> 2-Oxoadipate + L-Glutamate (R01939, EC 2.6.1.39). Catalysed by 2-aminoadipate transaminase: Mcup_1343, Mcup_0168.
L-Aspartate => 4-Phospho-L-aspartate. ATP + L-Aspartate <=> ADP + 4-Phospho-L-aspartate (R00480, EC 2.7.2.4). Catalysed by aspartate kinase: Mcup_0528.
4-Phospho-L-aspartate => L-Aspartate 4-semialdehyde. L-Aspartate 4-semialdehyde + Orthophosphate + NADP+ <=> 4-Phospho-L-aspartate + NADPH + H+ (R02291, EC 1.2.1.11). Catalysed by aspartate-semialdehyde dehydrogenase: Mcup_0527.
L-Aspartate 4-semialdehyde => (2S,4S)-4-Hydroxy-2,3,4,5-tetrahydrodipicolinate. L-Aspartate 4-semialdehyde + Pyruvate <=> (2S,4S)-4-Hydroxy-2,3,4,5-tetrahydrodipicolinate + H2O (R10147, EC 4.3.3.7). Catalysed by 4-hydroxy-tetrahydrodipicolinate synthase: Mcup_0227.
L-Homoserine <=> L-Aspartate 4-semialdehyde. L-Homoserine + NAD+ <=> L-Aspartate 4-semialdehyde + NADH + H+ (R01773, EC 1.1.1.3). Catalysed by homoserine dehydrogenase: Mcup_0284.
L-Homoserine <=> L-Aspartate 4-semialdehyde. L-Homoserine + NADP+ <=> L-Aspartate 4-semialdehyde + NADPH + H+ (R01775, EC 1.1.1.3). Catalysed by homoserine dehydrogenase: Mcup_0284.

[Other genes on the map]
Mcup_1906: conserved hypothetical protein [K05826]

This pathway is Lysine biosynthesis - Metallosphaera cuprina.
KEGG pathway mcn00300
Class: Metabolism > Amino acid metabolism

[Modules complete in this genome]
Lysine biosynthesis, mediated by LysW, 2-aminoadipate => lysine (M00031)
